# Chromatin organisation > post-translational histone modification > histone deacetylation > HD1 histone deacetylase family > class-II histone deacetylase

Organism: Arabidopsis thaliana
Source: MapMan bin assignment (PLAZA 5.0)

Genes assigned to this bin (5):
- HDA05 (histone deacetylase 5)
- HDA08 (histone deacetylase 8)
- HDA14 (histone deacetylase 14)
- HDA15 (histone deacetylase 15)
- HDA18 (histone deacetylase of the RPD3/HDA1 superfamily 18)

Identifier: 12.3.2.1.2
Parent bin: Chromatin organisation > post-translational histone modification > histone deacetylation > HD1 histone deacetylase family
